UMP biosynthesis via salvage pathway in Mycolicibacterium helvum

Class: Pyrimidine metabolism. Proteins placed by automatic annotation (unreviewed entries).

Sub-pathway: UMP from uracil
Step 1 of 1: uracil phosphoribosyltransferase (EC 2.4.2.9). Genes: upp_1 (MHEL_20460, A0A7I7T4P8), upp_2 (MHEL_35490, A0A7I7TAY7)
  UMP + diphosphate = 5-phospho-alpha-D-ribose 1-diphosphate + uracil [RHEA:13017]
